L-leucine biosynthesis

Organism: Musa balbisiana
Source: MbalbisianaCyc enzyme list, placed on PMN pathways by enzyme name (computationally predicted pathway/genome database)

Identifier: LEUSYN-PWY
Pathway class: L-leucine Biosynthesis
Part of: superpathway of branched chain amino acid biosynthesis
Linked pathways: 3-methyl-2-oxobutanoate -> L-valine biosynthesis
Evidence in the reference record: experimental

Summary (from the reference record of this pathway):
All three branched-chain amino acids, leucine, isoleucine and valine, are essential amino acids, which human and animals must obtain from their diet. The biosynthesis pathways in plants are largely inferred from microbial pathways. Valine and leucine are both derived from pyruvate. Their biosynthesis shares the same initial steps. On the other hand, isoleucine is derived from threonine. However, the isoleucine biosynthesis pathway is almost parallel to valine biosynthesis, except for its first step which involves a threonine deaminase. These two pathways share four common enzymes, each enzyme has dual substrate specificity. Many steps in the branched-chain amino acid biosynthesis pathways are commercially significant targets for herbicides. They include threonine deaminase, acetolactate synthase, and ketol-acid reductoisomerase. This pathway occurs in plastids.

Steps:
1. acetyl-CoA + 3-methyl-2-oxobutanoate + H2O => (2S)-2-isopropylmalate + coenzyme A + H+ (EC 2.3.3.13; 2-ISOPROPYLMALATESYN-RXN)
   enzyme: 2-isopropylmalate synthase, encoded by ITC1587_BCHR8_G22274
2. (2S)-2-isopropylmalate <=> 2-isopropylmaleate + H2O (EC 4.2.1.33; 3-ISOPROPYLMALISOM-RXN)
   enzyme: (2S)-2-isopropylmalate hydro-lyase (2-isopropylmaleate-forming), encoded by ITC1587_BCHR2_G04962, ITC1587_BCHR10_G30368, ITC1587_BCHR1_G00048
3. 2-isopropylmaleate + H2O <=> (2R,3S)-3-isopropylmalate (EC 4.2.1.33; RXN-8991)
   enzyme: 3-isopropylmalate dehydratase, encoded by ITC1587_BCHR2_G04962, ITC1587_BCHR10_G30368, ITC1587_BCHR1_G00048
4. (2R,3S)-3-isopropylmalate + NAD+ => (2S)-2-isopropyl-3-oxosuccinate + NADH + H+ (EC 1.1.1.85; 3-ISOPROPYLMALDEHYDROG-RXN)
   enzyme: 3-isopropylmalate dehydrogenase, encoded by ITC1587_BCHR6_G16598, ITC1587_BCHRUN_RANDOM_G38185
5. H+ + (2S)-2-isopropyl-3-oxosuccinate => 4-methyl-2-oxopentanoate + CO2 (RXN-7800; spontaneous)
6. L-glutamate + 4-methyl-2-oxopentanoate <=> L-leucine + 2-oxoglutarate (EC 2.6.1.6, 2.6.1.42; BRANCHED-CHAINAMINOTRANSFERLEU-RXN)
   enzyme: leucine transaminase, encoded by ITC1587_BCHR9_G26553, ITC1587_BCHR3_G06753, ITC1587_BCHR3_G06754, ITC1587_BCHR8_G21883, ITC1587_BCHR8_G24373

Genes (11): ITC1587_BCHR8_G22274, ITC1587_BCHR2_G04962, ITC1587_BCHR10_G30368, ITC1587_BCHR1_G00048, ITC1587_BCHR6_G16598, ITC1587_BCHRUN_RANDOM_G38185, ITC1587_BCHR9_G26553, ITC1587_BCHR3_G06753, ITC1587_BCHR3_G06754, ITC1587_BCHR8_G21883, ITC1587_BCHR8_G24373
